MapMan bin: RNA biosynthesis > organelle machinery > RNA polymerase activities > plastid-encoded RNA polymerase (PEP) complex > essential co-factor components > component PAP3/TAC10
Species: Solanum lycopersicum
Database: MapMan bin assignment (PLAZA 5.0)
Identifier: 15.6.1.2.2.3
Parent bin: RNA biosynthesis > organelle machinery > RNA polymerase activities > plastid-encoded RNA polymerase (PEP) complex > essential co-factor components

Genes assigned to this bin (1):
- CIP5 (CONSTANS interacting protein 5)
